One subsystem of EMBL GEMs Aquimarina agarilytica ZC1, a genome-scale metabolic model of Aquimarina agarilytica ZC1: 7 reactions and 7 genes.
The model file names no subsystems; reactions are grouped by the subsystem or pathway that their identifiers have in BiGG, VMH, KEGG or MetaCyc, so a group may be only a fragment of its pathway.

reaction | equation | compartment | EC | gene rule | PMID
Acetyl CoA C acyltransferase  decanoyl CoA | Acetyl-CoA + Decanoyl CoA <=> 3-Oxododecanoyl-CoA + CoA | cytosol | 2.3.1.16 | WP_010179241.1 | -
Acetyl CoA C acyltransferase  dodecanoyl CoA | Acetyl-CoA + Dodecanoyl CoA n C120CoA <=> 3-Oxotetradecanoyl-CoA + CoA | cytosol | - | WP_010179241.1 | -
Acyl CoA dehydrogenase  2 methylbutnoyl CoA | O2 + 2 2-Methylbutanoyl-CoA => 2 H2O + 2 Trans-2-Methylbut-2-enoyl-CoA | cytosol | 1.3.99.2 | WP_010179236.1 or WP_010180924.1 | -
Acyl CoA dehydrogenase  decanoyl CoA | NAD+ + Decanoyl CoA <=> Trans-Dec-2-enoyl-CoA + H+ + NADH | cytosol | 1.1.1, 1.3.99.3 | WP_010177268.1 or WP_010180924.1 | -
Acyl CoA dehydrogenase  dodecanoyl CoA | NAD+ + Dodecanoyl CoA n C120CoA <=> H+ + NADH + Trans Dodec 2 enoyl CoA | cytosol | - | WP_010177268.1 or WP_010180924.1 | -
3 hydroxyacyl CoA dehydrogenase | NAD+ + 3-Hydroxy-2-methylpropanoate => H+ + NADH + S Methylmalonate semialdehyde | cytosol | - | WP_010179243.1 | -
B-ketoacyl synthetase (n-C14:0) | Acetyl-CoA + 17 H+ + 6 Malonyl-CoA + 12 NADPH => 6 CO2 + 7 CoA + 5 H2O + 12 NADP+ + Tetradecanoate (n-C14:0) | cytosol | 2.3.1.41 | WP_010180606.1 and WP_010182404.1 | -

Subsystem: Lipids